Organism: Setaria italica
Source: MapMan bin assignment (PLAZA 5.0)

Biosynthesis (19):
Seita.1G203500 Seita.5G125500 Seita.7G233500 Seita.9G351400 Seita.1G203600 Seita.6G089500 Seita.3G103700 Seita.7G233600 Seita.4G235400 Seita.4G235600 Seita.3G313700 Seita.4G235500 Seita.3G237000 Seita.2G045400 Seita.9G262400 Seita.2G144900 Seita.9G004400 Seita.5G404900 Seita.8G166500

Perception and signal transduction (7):
Seita.1G210000, Seita.3G137200, Seita.3G246300, Seita.5G243400, Seita.9G123000, Seita.9G398800, Seita.9G505500

Modification and degradation (15):
Seita.2G136600, Seita.2G434000, Seita.3G148100, Seita.3G180100, Seita.3G201400, Seita.5G147400, Seita.5G157700, Seita.5G323400, Seita.6G250500, Seita.7G303700, Seita.7G304000, Seita.8G002800, Seita.8G011600, Seita.8G090900, Seita.9G415500

Transport (1):
Seita.4G117000

MapMan bin: Phytohormone action > gibberellin
Identifier: 11.6
Parent bin: Phytohormone action
Child terms with annotated genes: Phytohormone action > gibberellin > biosynthesis (19); Phytohormone action > gibberellin > perception and signal transduction (7); Phytohormone action > gibberellin > modification and degradation (15); Phytohormone action > gibberellin > transport (1)
